# KEGG_TRANSLATION_INITIATION_FACTOR_1A

Organism: Populus trichocarpa
Source: PlantGSEA

translation initiation factor 1A

Genes (2):
Potri.014G160900, Potri.002G219200
